Lipopolysaccharide biosynthesis in unclassified Sutterella (metagenomic species pangenome msp_0466)
Subsystem of Gut microbiome atlas model msp_0466, a genome-scale metabolic model of unclassified Sutterella (metagenomic species pangenome msp_0466). It holds 17 reactions.
The model file names no subsystems; reactions are grouped by the subsystem or pathway that their identifiers have in BiGG, VMH, KEGG or MetaCyc, so a group may be only a fragment of its pathway.

- H2O + Phosphoenolpyruvate + D-Arabinose5-phosphate → Phosphate + H+ + 3-Deoxy-D-manno-octulosonate8-phosphate in the cytosol. 2-Dehydro-3-deoxy-D-octonate-8-phosphate (EC 2.5.1.55, 4.1.2.16), no gene assigned.
- H2O + 3-Deoxy-D-manno-octulosonate8-phosphate → Phosphate + H+ + KDO in the cytosol. 3-Deoxy-D-manno-octulosonate-8-phosphate 8-phosphohydrolase (EC 3.1.3.45), no gene assigned.
- CTP + KDO → PPi + CMP-KDO in the cytosol. CTP:3-deoxy-D-manno-octulosonate cytidylyltransferase (EC 2.7.7.38), no gene assigned.
- CMP-KDO + Lipid IV(A) ⇌ CMP + KDO-lipid IV(A) in the cytosol. 3-deoxy-D-manno-octulosonic acid transferase (EC 2.-.-.-), no gene assigned.
- CMP-KDO + KDO-lipid IV(A) ⇌ CMP + kdo2-lipid iva in the cytosol. 3-deoxy-D-manno-octulosonic acid transferase (EC 2.-.-.-), no gene assigned.
- kdo2-lipid iva + Dodecanoyl-ACP → Lauroyl-KDO2-lipid IV(A) + ACP in the cytosol. Endotoxin Synthesis (lauroyl transferase) (EC 2.3.1.-), no gene assigned.
- Sedoheptulose7-phosphate ⇌ D-Glycero-D-manno-heptose7-phosphate in the cytosol. sedoheptulose 7-phosphate isomerase (EC 5.-.-.-), no gene assigned.
- ATP + D-Glycero-D-manno-heptose7-phosphate → ADP + D-Glycero-D-manno-heptose1-7-bisphosphate in the cytosol. D-glycero-D-manno-heptose 7-phosphate kinase (EC 2.7.-.-, 2.7.1.-), no gene assigned.
- H2O + D-Glycero-D-manno-heptose1-7-bisphosphate → Phosphate + H+ + D-Glycero-D-manno-heptose1-phosphate in the cytosol. D-glycero-D-manno-heptose 1,7-bisphosphate phosphatase (EC 3.1.-.-), no gene assigned.
- ATP + D-Glycero-D-manno-heptose1-phosphate ⇌ PPi + ADP-D-glycero-D-manno-heptose in the cytosol. D-glycero-D-manno-hepose 1-phosphate adenyltransferase (EC 2.7.-.-, 2.7.7.-), no gene assigned.
- ADP-D-glycero-D-manno-heptose ⇌ ADP-L-glycero-D-manno-heptose in the cytosol. ADP-D-glycero-D-manno-heptose 6-epimerase (EC 5.1.3.20), no gene assigned.
- UDP-N-acetylglucosamine + HMA → UDP-3-O-(beta-hydroxymyristoyl)-N-acetylglucosamine + ACP in the cytosol. (R)-3-Hydroxytetradecanoly-[acyl-carrier-protein]:UDP-N-acetyl- (EC 2.3.1.129), no gene assigned.
- H2O + UDP-3-O-(beta-hydroxymyristoyl)-N-acetylglucosamine → Acetate + UDP-3-O-(beta-hydroxymyristoyl)-D-glucosamine in the cytosol. UDP-3-O-acetylglucosamine deacetylase (EC 3.5.1.-), no gene assigned.
- UDP-3-O-(beta-hydroxymyristoyl)-D-glucosamine + HMA → H+ + UDP-2,3-bis(3-hydroxytetradecanoyl)glucosamine + ACP in the cytosol. UDP-3-O-(3-hydroxymyristoyl)glucosamine acyltransferase (EC 2.3.1.-), no gene assigned.
- H2O + UDP-2,3-bis(3-hydroxytetradecanoyl)glucosamine → UMP + Lipid X in the cytosol. UDP-2,3-bis(3-hydroxytetradecanoyl)glucosamine diphosphatase (EC 3.6.1.-), no gene assigned.
- UDP-2,3-bis(3-hydroxytetradecanoyl)glucosamine + Lipid X ⇌ UDP + Lipid A disaccharide in the cytosol. UDP-2,3-bis(3-hydroxytetradecanoyl)-beta-D-glucosamine:2,3-bis-(3- (EC 2.4.1.182), no gene assigned.
- ATP + Lipid A disaccharide → ADP + Lipid IV(A) in the cytosol. ATP:2,3,2',3'-tetrakis(3-hydroxytetradecanoyl)-D-glucosaminyl-beta- (EC 2.7.1.130), no gene assigned.